Organism: Trifolium pratense
Source: MapMan bin assignment (PLAZA 5.0)

Adenosine dimethylase (1):
TPR.G2384

Adenosine dimethylase (1):
TPR.G37730

Guanosine methyltransferase (2):
TPR.G5373, TPR.G26767

C/D small nucleolar ribonucleoprotein (snoRNP) complex (9):
TPR.G2432, TPR.G9882, TPR.G10722, TPR.G21261, TPR.G6703, TPR.G30017, TPR.G23358, TPR.G33809, TPR.G2435

MapMan bin: Protein biosynthesis > ribosome biogenesis > rRNA biosynthesis > post-transcriptional rRNA modification > methylation
Identifier: 17.1.1.2.1
Parent bin: Protein biosynthesis > ribosome biogenesis > rRNA biosynthesis > post-transcriptional rRNA modification
Child terms with annotated genes: Protein biosynthesis > ribosome biogenesis > rRNA biosynthesis > post-transcriptional rRNA modification > methylation > rRNA adenosine dimethylase (DIM1B) (1); Protein biosynthesis > ribosome biogenesis > rRNA biosynthesis > post-transcriptional rRNA modification > methylation > rRNA adenosine dimethylase (PFC) (1); Protein biosynthesis > ribosome biogenesis > rRNA biosynthesis > post-transcriptional rRNA modification > methylation > rRNA guanosine methyltransferase (RID2/Bud23/WBSCR22) (2); Protein biosynthesis > ribosome biogenesis > rRNA biosynthesis > post-transcriptional rRNA modification > methylation > C/D small nucleolar ribonucleoprotein (snoRNP) rRNA methylation complex (9)
